UMP biosynthesis via de novo pathway in Bizionia saleffrena

Class: Pyrimidine metabolism. Proteins placed by automatic annotation (unreviewed entries).

Sub-pathway: (S)-dihydroorotate from bicarbonate
Step 1 of 3: carbamoyl-phosphate synthase (glutamine-hydrolyzing) (EC 6.3.5.5); glutaminase (EC 3.5.1.2). Genes: carA (ES676_08880, A0A8H2LLJ3)
  hydrogencarbonate + L-glutamine + 2 ATP + H2O = carbamoyl phosphate + L-glutamate + 2 ADP + phosphate + 2 H(+) [RHEA:18633]
  L-glutamine + H2O = L-glutamate + NH4(+) [RHEA:15889]
Step 2 of 3: aspartate carbamoyltransferase (EC 2.1.3.2). Genes: pyrB (ES676_10420, A0A8H2LFU5)
  carbamoyl phosphate + L-aspartate = N-carbamoyl-L-aspartate + phosphate + H(+) [RHEA:20013]

Sub-pathway: orotate from (S)-dihydroorotate (quinone route)
Step 1 of 1: dihydroorotate dehydrogenase (quinone) (EC 1.3.5.2). Genes: pyrD (ES676_00155, A0A8H2QMV9)
  (S)-dihydroorotate + a quinone = orotate + a quinol [RHEA:30187]

Sub-pathway: UMP from orotate
Step 1 of 2: orotate phosphoribosyltransferase (EC 2.4.2.10). Genes: pyrE (ES676_06995, A0A8H2QJF0)
  orotidine 5'-phosphate + diphosphate = orotate + 5-phospho-alpha-D-ribose 1-diphosphate [RHEA:10380]
Step 2 of 2: orotidine-5'-phosphate decarboxylase (EC 4.1.1.23). Genes: pyrF (ES676_01200, A0A8H2LFK5)
  orotidine 5'-phosphate + H(+) = UMP + CO2 [RHEA:11596]
